Pathway: Other glycan degradation - Streptococcus australis
KEGG pathway saup00511
Organism: Streptococcus australis (Prokaryotes > Bacteria > Bacilli > Streptococcus)
Derived from the reference map by orthology, which does not show that the pathway is active here.
Class: Metabolism > Glycan biosynthesis and metabolism

Genes:
  bgaA (NCTC3168_00888): beta-galactosidase [K01190; EC 3.2.1.23]
  nagZ2 (NCTC3168_00413): beta-N-acetylhexosaminidase [K12373; EC 3.2.1.52]
  NCTC3168_00577: glycosyl hydrolase-like protein [K12373; EC 3.2.1.52]
  mngB (NCTC3168_00579): family 38 glycosyl hydrolase [K01191; EC 3.2.1.24]
  NCTC3168_01251: LPXTG cell surface protein, calx-beta domain-containing protein [K15923; EC 3.2.1.51]
